Organism: Burkholderia pseudomallei 1026b. Proteins placed by automatic annotation (unreviewed entries).

Sub-pathway: FMN from riboflavin (ATP route)
Step 1 of 1: riboflavin kinase (EC 2.7.1.26); FAD synthase (EC 2.7.7.2). Genes: BP1026B_I2633 (A0A0H3HQP0)
  riboflavin + ATP = FMN + ADP + H(+) [RHEA:14357]
  FMN + ATP + H(+) = FAD + diphosphate [RHEA:17237]

Pathway: FMN biosynthesis (cofactor biosynthesis) in Burkholderia pseudomallei 1026b.
